Organism: Eikenella corrodens CC92I. Proteins placed by automatic annotation (unreviewed entries).

Sub-pathway: (R)-pantoate from 3-methyl-2-oxobutanoate
Step 1 of 2: 3-methyl-2-oxobutanoate hydroxymethyltransferase (EC 2.1.2.11). Genes: panB (HMPREF1177_00581, V7IG24)
  (6R)-5,10-methylene-5,6,7,8-tetrahydrofolate + 3-methyl-2-oxobutanoate + H2O = 2-dehydropantoate + (6S)-5,6,7,8-tetrahydrofolate [RHEA:11824]

Sub-pathway: beta-alanine from L-aspartate
Step 1 of 1: aspartate 1-decarboxylase (EC 4.1.1.11). Genes: panD (HMPREF1177_01501, V7IAV6)
  L-aspartate + H(+) = beta-alanine + CO2 [RHEA:19497]

Sub-pathway: (R)-pantothenate from (R)-pantoate and beta-alanine
Step 1 of 1: pantoate--beta-alanine ligase (AMP-forming) (EC 6.3.2.1). Genes: panC (HMPREF1177_00286, V7IH48)
  (R)-pantoate + beta-alanine + ATP = (R)-pantothenate + AMP + diphosphate + H(+) [RHEA:10912]

Pathway: (R)-pantothenate biosynthesis (cofactor biosynthesis) in Eikenella corrodens CC92I.
